TCA cycle, glyoxylate bypass in Bosea vaviloviae Vaf18

Genome GCF_001741865.1 (Alphaproteobacteria); 1 of 2 orthologous groups present.

- AceB, Malate synthase (COG2225; EC 2.3.3.9): BHK69_RS27790 (WP_069692933.1, 536 aa)
  glyoxylate + acetyl-CoA + H2O = (S)-malate + CoA + H(+)
Not found in this genome: AceA (COG2224)
